Chlamydia trachomatis Ia20-97
=============================

Carbohydrate-active enzymes of this genome, by CAZy family (locus or protein name [GenBank protein]).
Taxonomy ID: 813
Lineage: cellular organisms; Bacteria; Pseudomonadati; PVC group; Chlamydiota; Chlamydiia; Chlamydiales; Chlamydiaceae; Chlamydia/Chlamydophila group; Chlamydia
Glycoside Hydrolases (GH) in 4 proteins; GlycosylTransferases (GT) in 8 proteins; Carbohydrate Esterases (CE) in 1 proteins; Carbohydrate-Binding Modules (CBM) in 4 proteins

GH77 (1): O178_00465 [AGT70567.1]
GH171 (1): O178_03330 [AGT71058.1]
GT5 (1): O178_04465 [AGT71248.1]
GT19 (1): O178_02235 (LpxB) [AGT70871.1]
GT28 (1): O178_04260 [AGT71394.1]
GT30 (1): O178_01130 [AGT70672.1]
GT35 (1): O178_01345 [AGT70713.1]
GT44 (1): O178_00885 (fragment) [AGT71343.1]
GT119 (2): O178_04255 [AGT71214.1]; O178_04030 [AGT71180.1]
CE11 (1): O178_02945 [AGT70989.1]
CBM48+GH13 (2): O178_04860 [AGT71314.1]; O178_00230 [AGT70526.1]
CBM50 (1): O178_03305 [AGT71054.1]
CBM50+CBM50 (1): O178_04250 [AGT71213.1]